DNAJB1-PRKACA fusion in fibrolamellar liver cancer
Equus caballus pathway, WikiPathways WP5514
This pathway was inferred from Homo sapiens pathway WP5514.gpml (WP5514_r140913) with a 100.0% conversion rate.
Classified as: hepatocyte; neoplastic cell; fibrolamellar carcinoma

"Fibrolamellar carcinoma (FLC) is a liver cancer of adolescents and young adults characterized by fusions of the genes encoding the protein kinase A catalytic subunit, PRKACA, and heat shock protein, DNAJB1. The chimeric DNAJB1-PRKACA protein has increased kinase activity and is essential for FLC xenograft growth.... a core function of DNAJB1-PRKACA is the phosphorylation and inactivation of salt-inducible kinases (SIKs). This leads to deregulation of the CRTC2 transcriptional coactivator and p300 acetyltransferase, resulting in transcriptional reprogramming and increased global histone acetylation, driving malignant growth. Our studies establish a central oncogenic mechanism of DNAJB1-PRKACA and suggest the potential of targeting CRTC2/p300 in FLC. Notably, these findings link this rare cancer’s signature fusion oncoprotein to more common cancer gene alterations involving STK11 and GNAS, which also function via SIK suppression."  Diagram inspired by figure 1H in Gritti, Wan et al. (2025), https://pmc.ncbi.nlm.nih.gov/articles/PMC11803398.

Interactions (the order is not curated; it follows the arrows of the diagram):
1. GNAS -> cAMP
2. cAMP -> PKA (dashed line)
3. cAMP -> DNAJB1:PRKACA complex (dashed line)
4. PKA -| (SIK1 {P}, SIK2 {P}, SIK3 {P})
5. (SIK1 {P}, SIK2 {P}, SIK3 {P}) -| Others
6. (SIK1 {P}, SIK2 {P}, SIK3 {P}) -| (HDAC4 {P}, HDAC5 {P}, HDAC7 {P})
7. (SIK1 {P}, SIK2 {P}, SIK3 {P}) -| CRTC2 {P}
8. Others -> Fibrolamellar carcinoma
9. (HDAC4 {P}, HDAC5 {P}, HDAC7 {P}) -> Fibrolamellar carcinoma
10. DNAJB1:PRKACA complex -| (SIK1 {P}, SIK2 {P}, SIK3 {P})
11. CRTC2 {P}:CREB1 complex -> Fibrolamellar carcinoma

Genes and proteins (11): GNAS, DNAJB1, PRKACA, SIK1, SIK2, SIK3, HDAC4, HDAC5, HDAC7, CRTC2, CREB1

Metabolites: cAMP

Diagram labels: PKAfus; ~100% FLC patients have PKAfus mutation; 5-year survival < 10%; Constitutive PKA kinase activity of DNAJB1-PRKACA fusion impairs activity of SIK, a tumor suppressor; Salt-inducible kinases; Class IIa HDACs
References:
- Gritti I et al. (2025) DNAJB1-PRKACA Fusion Drives Fibrolamellar Liver Cancer through Impaired SIK Signaling and CRTC2/p300-Mediated Transcriptional Reprogramming. Cancer Discov. PMID 39326063